XMP biosynthesis via salvage pathway in Paracoccus gahaiensis

Class: Purine metabolism. Proteins placed by automatic annotation (unreviewed entries).

Sub-pathway: XMP from xanthine
Step 1 of 1: xanthine phosphoribosyltransferase (EC 2.4.2.22); hypoxanthine phosphoribosyltransferase (EC 2.4.2.8). Genes: gpt (FA743_01240, A0A4U0RET3)
  XMP + diphosphate = xanthine + 5-phospho-alpha-D-ribose 1-diphosphate [RHEA:10800]
  GMP + diphosphate = guanine + 5-phospho-alpha-D-ribose 1-diphosphate [RHEA:25424]
  IMP + diphosphate = hypoxanthine + 5-phospho-alpha-D-ribose 1-diphosphate [RHEA:17973]
